Organism: Agitococcus lubricus. Proteins placed by automatic annotation (unreviewed entries).

Sub-pathway: IMP from 5-formamido-1-(5-phospho-D-ribosyl)imidazole-4-carboxamide
Step 1 of 1: IMP cyclohydrolase (EC 3.5.4.10); phosphoribosylaminoimidazolecarboxamide formyltransferase (EC 2.1.2.3). Genes: purH (C8N29_102186, A0A2T5J2P3)
  IMP + H2O = 5-formamido-1-(5-phospho-D-ribosyl)imidazole-4-carboxamide [RHEA:18445]
  (6R)-10-formyltetrahydrofolate + 5-amino-1-(5-phospho-beta-D-ribosyl)imidazole-4-carboxamide = 5-formamido-1-(5-phospho-D-ribosyl)imidazole-4-carboxamide + (6S)-5,6,7,8-tetrahydrofolate [RHEA:22192]

Sub-pathway: N(1)-(5-phospho-D-ribosyl)glycinamide from 5-phospho-alpha-D-ribose 1-diphosphate
Step 1 of 2: amidophosphoribosyltransferase (EC 2.4.2.14). Genes: purF (C8N29_112101, A0A2T5IX15)
  5-phospho-beta-D-ribosylamine + L-glutamate + diphosphate = 5-phospho-alpha-D-ribose 1-diphosphate + L-glutamine + H2O [RHEA:14905]
Step 2 of 2: phosphoribosylamine--glycine ligase (EC 6.3.4.13). Genes: purD (C8N29_102187, A0A2T5J2S7)
  5-phospho-beta-D-ribosylamine + glycine + ATP = N(1)-(5-phospho-beta-D-ribosyl)glycinamide + ADP + phosphate + H(+) [RHEA:17453]

Sub-pathway: N(2)-formyl-N(1)-(5-phospho-D-ribosyl)glycinamide from N(1)-(5-phospho-D-ribosyl)glycinamide (10-formyl THF route)
Step 1 of 1: phosphoribosylglycinamide formyltransferase 1 (EC 2.1.2.2). Genes: purN (C8N29_10719, A0A2T5IZA1)
  N(1)-(5-phospho-beta-D-ribosyl)glycinamide + (6R)-10-formyltetrahydrofolate = N(2)-formyl-N(1)-(5-phospho-beta-D-ribosyl)glycinamide + (6S)-5,6,7,8-tetrahydrofolate + H(+) [RHEA:15053]

Sub-pathway: N(2)-formyl-N(1)-(5-phospho-D-ribosyl)glycinamide from N(1)-(5-phospho-D-ribosyl)glycinamide (formate route)
Step 1 of 1: phosphoribosylglycinamide formyltransferase 2 (EC 6.3.1.21). Genes: purT (C8N29_104113, A0A2T5J155)
  N(1)-(5-phospho-beta-D-ribosyl)glycinamide + formate + ATP = N(2)-formyl-N(1)-(5-phospho-beta-D-ribosyl)glycinamide + ADP + phosphate + H(+) [RHEA:24829]

Sub-pathway: 5-amino-1-(5-phospho-D-ribosyl)imidazole from N(2)-formyl-N(1)-(5-phospho-D-ribosyl)glycinamide
Step 1 of 2: phosphoribosylformylglycinamidine synthase (EC 6.3.5.3). Genes: purL (C8N29_102210, A0A2T5J2R9)
  N(2)-formyl-N(1)-(5-phospho-beta-D-ribosyl)glycinamide + L-glutamine + ATP + H2O = 2-formamido-N(1)-(5-O-phospho-beta-D-ribosyl)acetamidine + L-glutamate + ADP + phosphate + H(+) [RHEA:17129]
Step 2 of 2: phosphoribosylformylglycinamidine cyclo-ligase (EC 6.3.3.1). Genes: purM (C8N29_10720, A0A2T5IZ62)
  2-formamido-N(1)-(5-O-phospho-beta-D-ribosyl)acetamidine + ATP = 5-amino-1-(5-phospho-beta-D-ribosyl)imidazole + ADP + phosphate + H(+) [RHEA:23032]

Sub-pathway: 5-amino-1-(5-phospho-D-ribosyl)imidazole-4-carboxylate from 5-amino-1-(5-phospho-D-ribosyl)imidazole (N5-CAIR route)
Step 1 of 2: 5-(carboxyamino)imidazole ribonucleotide synthase (EC 6.3.4.18). Genes: purK (C8N29_1046, A0A2T5J0P3)
  5-amino-1-(5-phospho-beta-D-ribosyl)imidazole + hydrogencarbonate + ATP = 5-carboxyamino-1-(5-phospho-D-ribosyl)imidazole + ADP + phosphate + 2 H(+) [RHEA:19317]
Step 2 of 2: 5-(carboxyamino)imidazole ribonucleotide mutase (EC 5.4.99.18). Genes: purE (C8N29_1047, A0A2T5J100)
  5-carboxyamino-1-(5-phospho-D-ribosyl)imidazole + H(+) = 5-amino-1-(5-phospho-D-ribosyl)imidazole-4-carboxylate [RHEA:13193]

Sub-pathway: 5-amino-1-(5-phospho-D-ribosyl)imidazole-4-carboxamide from 5-amino-1-(5-phospho-D-ribosyl)imidazole-4-carboxylate
Step 1 of 2: phosphoribosylaminoimidazolesuccinocarboxamide synthase (EC 6.3.2.6). Genes: purC (C8N29_11152, A0A2T5IX47)
  5-amino-1-(5-phospho-D-ribosyl)imidazole-4-carboxylate + L-aspartate + ATP = (2S)-2-[5-amino-1-(5-phospho-beta-D-ribosyl)imidazole-4-carboxamido]succinate + ADP + phosphate + 2 H(+) [RHEA:22628]
Step 2 of 2: adenylosuccinate lyase (EC 4.3.2.2). Genes: C8N29_10879 (A0A2T5IYW0)
  N(6)-(1,2-dicarboxyethyl)-AMP = fumarate + AMP [RHEA:16853]
  (2S)-2-[5-amino-1-(5-phospho-beta-D-ribosyl)imidazole-4-carboxamido]succinate = 5-amino-1-(5-phospho-beta-D-ribosyl)imidazole-4-carboxamide + fumarate [RHEA:23920]

Sub-pathway: formate from 10-formyl-5,6,7,8-tetrahydrofolate
Step 1 of 1: formyltetrahydrofolate deformylase (EC 3.5.1.10). Genes: purU (C8N29_106149, A0A2T5IZX9)
  (6R)-10-formyltetrahydrofolate + H2O = (6S)-5,6,7,8-tetrahydrofolate + formate + H(+) [RHEA:19833]

Pathway: IMP biosynthesis via de novo pathway (purine metabolism) in Agitococcus lubricus.
